Organism: Halioglobus maricola. Proteins placed by automatic annotation (unreviewed entries).

Member: anhydro-N-acetylmuramic acid kinase (EC 2.7.1.170). Genes: anmK (EY643_01970, A0A5P9NFG6)
  1,6-anhydro-N-acetyl-beta-muramate + ATP + H2O = N-acetyl-D-muramate 6-phosphate + ADP + H(+) [RHEA:24952]

Pathway: 1,6-anhydro-N-acetylmuramate degradation (amino-sugar metabolism) in Halioglobus maricola.
